Enzyme classification > EC_1 oxidoreductases > EC_1.2 oxidoreductase acting on aldehyde or oxo group of donor
Lotus japonicus, MapMan bin assignment (MapMan store resource 543)

Identifier: 50.1.2
Parent bin: Enzyme classification > EC_1 oxidoreductases

Genes assigned to this bin (6):
lotjagi4g1v0124000, lotjagi1g1v0158200, lotjagi4g1v0412600, lotjagi3g1v0287200, lotjagi3g1v0493000, lotjagi1g1v0261700
